# Coenzyme metabolism > iron-sulfur cluster assembly machinery > cytosolic CIA system > assembly phase > scaffold protein (NBP35)

Organism: Erigeron canadensis
Source: MapMan bin assignment (PLAZA 5.0)

Genes assigned to this bin (1):
- ECA232G3599

Identifier: 7.11.3.1.2
Parent bin: Coenzyme metabolism > iron-sulfur cluster assembly machinery > cytosolic CIA system > assembly phase
